Drug metabolism - other enzymes in Vibrio sp. EJY3
Subsystem of Path2Models BMID000000140908, a genome-scale metabolic model of Vibrio sp. EJY3. It holds 1 reaction and 1 gene.
The model assigns no subsystems; reactions are grouped by the KEGG pathway of their KEGG reaction, so a group may be only a fragment of its pathway. Arrows are two-way because the pipeline did not curate directions.

1. S-Adenosyl-L-methionine:thiopurine S-methyltransferase, EC 2.1.1.67
   H(+) + 6-methylthiopurine + S-adenosyl-L-homocysteine <-> purine-6-thiol + S-adenosyl-L-methionine  (intracellular)
   Genes: MetaCyc_GJV8_1294_MONOMER